# Cysteine and methionine metabolism - Mycoplasmoides gallisepticum CA06_2006.052-5-2P
KEGG pathway mgac00270
Organism: Mycoplasmoides gallisepticum CA06_2006.052-5-2P (Prokaryotes > Bacteria > Mycoplasmatota > Mycoplasmoides)
The steps and any description are KEGG's general ones. This genome's genes are matched to them by orthology.
Class: Metabolism > Amino acid metabolism

Reactions:
* L-Methionine => S-Adenosyl-L-methionine. Orthophosphate + Diphosphate + S-Adenosyl-L-methionine <=> ATP + L-Methionine + H2O (R00177, EC 2.5.1.6). Catalysed by S-adenosylmethionine synthetase: metK (HFMG06CAA_3619).
* 5'-Methylthioadenosine => 5-Methylthio-D-ribose. 5'-Methylthioadenosine + H2O <=> Adenine + 5-Methylthio-D-ribose (R01401, EC 3.2.2.9). Catalysed by adenosylhomocysteine nucleosidase: mtn (HFMG06CAA_3219).
* S-Adenosyl-L-homocysteine => S-Ribosyl-L-homocysteine. S-Adenosyl-L-homocysteine + H2O <=> S-Ribosyl-L-homocysteine + Adenine (R00194, EC 3.2.2.9). Catalysed by adenosylhomocysteine nucleosidase: mtn.
* Mercaptopyruvate => 3-Mercaptolactate. 3-Mercaptolactate + NAD+ <=> Mercaptopyruvate + NADH + H+ (R03104, EC 1.1.1.27). Catalysed by L-lactate dehydrogenase: ldh (HFMG06CAA_0472).
